Glycolysis in Dermacoccus nishinomiyaensis M25

Genome GCF_000725405.1 (Actinomycetota); 10 of 18 orthologous groups present.

- Pgi, Glucose-6-phosphate isomerase (COG0166; EC 5.3.1.9): HX89_RS07475 (WP_038568298.1, 543 aa)
- PfkA, 6-phosphofructokinase, ATP- or PPi-dependent (COG0205; EC 2.7.1.11;EC 2.7.1.90): HX89_RS02665 (WP_038566837.1, 348 aa)
- RbsK, 6-phosphofructokinase, ribokinase family (COG0524; EC 2.7.1.11): HX89_RS03830 (WP_038567151.1, 310 aa), HX89_RS05835 (WP_038567778.1, 328 aa)
- Fba, Fructose bisphosphate aldolase, class II (COG0191; EC 4.1.2.13): HX89_RS11850 (WP_038569422.1, 346 aa)
- TpiA, Triosephosphate isomerase (COG0149; EC 5.3.1.1): HX89_RS07500 (WP_038568306.1, 264 aa)
- GapA, Glyceraldehyde-3-phosphate dehydrogenase (COG0057; EC 1.2.1.12): HX89_RS07510 (WP_038568312.1, 335 aa)
- Pgk, 3-phosphoglycerate kinase (COG0126; EC 2.7.2.3): HX89_RS07505 (WP_038568309.1, 398 aa)
- GpmA, Phosphoglycerate mutase, BPG-dependent (COG0588; EC 5.4.2.11): HX89_RS11445 (WP_038569333.1, 248 aa)
- Eno, Enolase (COG0148; EC 4.2.1.11): HX89_RS10855 (WP_038569163.1, 427 aa)
- PykF, Pyruvate kinase (COG0469; EC 2.7.1.40): HX89_RS07850 (WP_006943809.1, 491 aa)
Not found in this genome: Glk (COG0837), Hxk (COG5026), OxdD (COG2140), Pfk2 (COG4809), Fba1 (COG3588), FbaB (COG1830), GpmI (COG0696), ApgM (COG3635)
